Organism: Gordonia desulfuricans. Proteins placed by automatic annotation (unreviewed entries).

Other members. Genes: prcA (GYA93_07115, A0A7K3LM71), pup (GYA93_07125, A0A7K3LM80), prcB (GYA93_07120, A0A7K3LME6), pafA (GYA93_07110, A0A7K3LMR7)

Pathway: proteasomal Pup-dependent pathway (protein degradation) in Gordonia desulfuricans.
